Osmoregulated periplasmic glucan (OPG) biosynthesis in Teichococcus oryzae

Class: Glycan metabolism. Proteins placed by automatic annotation (unreviewed entries).

Other members. Genes: F0Q34_03540 (A0A5B2TKS5), mdoH (F0Q34_03545, A0A5B2TL63)
